Bacterial secretion system - Parabacteroides merdae
KEGG pathway pmer03070
Organism: Parabacteroides merdae (Prokaryotes > Bacteria > Bacteroidota > Parabacteroides)
Projected from a reference pathway through KEGG orthologs, so not all of it need apply to this organism.
Class: Environmental Information Processing > Membrane transport

Genes:
* INE87_00264: Outer membrane efflux protein [K12340]
* bepC (INE87_00495): Outer membrane efflux protein BepC [K12340]
* INE87_01190: Outer membrane efflux protein [K12340]
* INE87_01429: Outer membrane efflux protein [K12340]
* INE87_01449: Outer membrane efflux protein [K12340]
* tolC_1 (INE87_01659): Outer membrane protein TolC [K12340]
* tolC_2 (INE87_01944): Outer membrane protein TolC [K12340]
* INE87_02180: Outer membrane efflux protein [K12340]
* INE87_02229: Outer membrane efflux protein [K12340]
* oprM_4 (INE87_02413): Outer membrane protein OprM [K12340]
* INE87_02611: Outer membrane efflux protein [K12340]
* INE87_02726: Outer membrane efflux protein [K12340]
* INE87_02826: Outer membrane efflux protein [K12340]
* INE87_03891: Outer membrane efflux protein [K12340]
* INE87_02077: Protein export membrane protein [K12257]
* INE87_01921: SecE/Sec61-gamma subunits of protein translocation complex [K03073]
* INE87_03916: Preprotein translocase SecG subunit [K03075]
* secY (INE87_03194): Protein translocase subunit SecY [K03076]
* yajC (INE87_01555): Sec translocon accessory complex subunit YajC [K03210]
* INE87_01653: 60Kd inner membrane protein [K03217]
* INE87_03896: SecA DEAD-like domain protein [K03070; EC 7.4.2.8]
* ftsY (INE87_00471): Signal recognition particle receptor FtsY [K03110]
* ffh (INE87_00021): Signal recognition particle protein [K03106; EC 3.6.5.4]
* tatA (INE87_01024): Sec-independent protein translocase protein TatA [K03116]
* INE87_01023: Sec-independent protein translocase protein (TatC) [K03118]
